A KEGG organism pathway
Organism: Ursus arctos (brown bear) (Eukaryotes > Animals > Mammals > Carnivora)
Derived from the reference map by orthology, which does not show that the pathway is active here.

Interactions and regulation (reference wiring, genes placed by orthology)
  Key: -> activation, -| inhibition, => induced expression, =| repressed expression, --- binding, -+- dissociation, ..> indirect effect, -/- lost interaction, ... state change.
  EGF -> EGFR
  EGFR -> PLCG1/PLCG2; STAT5A/113265424 [STAT5B]; CRKL/CRK; SHC1 group (SHC1, SHC2, SHC3, SHC4) (phosphorylation)
  EGFR -> SRC; GRB2
  PLCG1/PLCG2 is linked to CAMK2D group (CAMK2D, CAMK2B, CAMK2G, CAMK2A) via D-myo-Inositol 1,4,5-trisphosphate
  PLCG1/PLCG2 is linked to PRKCA/PRKCB/PRKCG via Diacylglycerol
  SRC -> PTK2 (phosphorylation)
  CRKL/CRK -> ABL1/ABL2
  SHC1 group -> GRB2
  GRB2 -> SOS1/SOS2
  SOS1/SOS2 -> HRAS group (HRAS, KRAS, NRAS, 113257418 [HRAS])
  HRAS group -> BRAF/RAF1/ARAF
  BRAF/RAF1/ARAF -> MAP2K1/MAP2K2 (phosphorylation)
  MAP2K1/MAP2K2 -> MAPK1/MAPK3 (phosphorylation)
  MAPK1/MAPK3 -> MYC; ELK1 (phosphorylation)
  GRB2 -> GAB1
  GAB1 -> PIK3CB group (PIK3CB, PIK3CA, PIK3CD, PIK3R3, PIK3R1, PIK3R2)
  PIK3CB group is linked to AKT2/AKT3/AKT1 via Phosphatidylinositol-3,4,5-trisphosphate
  AKT2/AKT3/AKT1 -> MTOR (phosphorylation)
  AKT2/AKT3/AKT1 -| BAD; GSK3B; CDKN1B; CDKN1A (phosphorylation)
  MTOR -> RPS6KB2/RPS6KB1 (phosphorylation)
  MTOR -| EIF4EBP1 (phosphorylation)
  EGFR -> PLCG1/PLCG2; CBL/CBLB; STAT5A/113265424 [STAT5B]; CRKL/CRK (phosphorylation)
  EGFR -> SRC; GRB2
  EGFR ..> NCK1/NCK2
  NCK1/NCK2 -> PAK1 group (PAK1, PAK2, PAK3, PAK4, PAK5, PAK6)
  PAK1 group ..> MAP2K4/MAP2K7
  MAP2K4/MAP2K7 -> MAPK8/MAPK9/MAPK10 (phosphorylation)
  MAPK8/MAPK9/MAPK10 -> JUN; ELK1 (phosphorylation)
  TGFA -> EGFR
  AREG -> EGFR
  BTC -> EGFR; ERBB4
  ERBB4 -> SHC1 group (phosphorylation)
  ERBB4 -> GRB2; PIK3CB group
  ERBB4 -> STAT5A/113265424 [STAT5B] (phosphorylation)
  HBEGF -> EGFR; ERBB4
  EREG -> EGFR; ERBB4
  ERBB2 -> SHC1 group (phosphorylation)
  ERBB2 -> GRB2
  NRG1 -> ERBB3; ERBB4
  ERBB3 -> PIK3CB group
  NRG2 -> ERBB3; ERBB4
  the complex of ERBB3 + ERBB2 -> SHC1 group (phosphorylation)
  the complex of ERBB3 + ERBB2 -> GRB2
  NRG3 -> ERBB4
  the complex of ERBB4 + ERBB2 -> SHC1 group (phosphorylation)
  the complex of ERBB4 + ERBB2 -> GRB2; PIK3CB group

Genes
  PIK3CB (113253989): phosphatidylinositol 4,5-bisphosphate 3-kinase catalytic subunit beta isoform isoform X1 [K00922; EC 2.7.1.153]
  PIK3CA (113254799): phosphatidylinositol 4,5-bisphosphate 3-kinase catalytic subunit alpha isoform [K00922; EC 2.7.1.153]
  PIK3CD (113270537): phosphatidylinositol 4,5-bisphosphate 3-kinase catalytic subunit delta isoform isoform X1 [K00922; EC 2.7.1.153]
  PLCG1 (113258609): 1-phosphatidylinositol 4,5-bisphosphate phosphodiesterase gamma-1 isoform X1 [K01116; EC 3.1.4.11]
  BAD (113244178): bcl2-associated agonist of cell death [K02158]
  PIK3R3 (113254730): phosphatidylinositol 3-kinase regulatory subunit gamma isoform X2 [K02649]
  PIK3R1 (113255266): phosphatidylinositol 3-kinase regulatory subunit alpha isoform X1 [K02649]
  PIK3R2 (113256705): phosphatidylinositol 3-kinase regulatory subunit beta [K02649]
  PRKCA (113265250): protein kinase C alpha type isoform X2 [K02677; EC 2.7.11.13]
  113257418: GTPase HRas-like [K02833]
  HRAS (125282300): GTPase HRas isoform X1 [K02833]
  GSK3B (113251972): glycogen synthase kinase-3 beta isoform X1 [K03083; EC 2.7.11.26]
  SOS1 (113241630): LOW QUALITY PROTEIN: son of sevenless homolog 1 [K03099]
  SOS2 (113266205): son of sevenless homolog 2 isoform X1 [K03099]
  EGF (113255562): pro-epidermal growth factor isoform X1 [K04357]
  EGFR (113257444): epidermal growth factor receptor isoform X1 [K04361; EC 2.7.10.1]
  GRB2 (113244637): growth factor receptor-bound protein 2 [K04364]
  BRAF (113265167): serine/threonine-protein kinase B-raf isoform X1 [K04365; EC 2.7.11.1]
  RAF1 (113257190): RAF proto-oncogene serine/threonine-protein kinase isoform X2 [K04366; EC 2.7.11.1]
  MAP2K1 (113240885): dual specificity mitogen-activated protein kinase kinase 1 isoform X1 [K04368; EC 2.7.12.2]
  MAP2K2 (113242822): dual specificity mitogen-activated protein kinase kinase 2 [K04369; EC 2.7.12.2]
  MAPK1 (113247020): mitogen-activated protein kinase 1 [K04371; EC 2.7.11.24]
  MAPK3 (113267646): LOW QUALITY PROTEIN: mitogen-activated protein kinase 3 [K04371; EC 2.7.11.24]
  ELK1 (113265986): ETS domain-containing protein Elk-1 [K04375]
  MYC (113252726): myc proto-oncogene protein [K04377]
  PAK1 (113269353): serine/threonine-protein kinase PAK 1 [K04409; EC 2.7.11.1]
  PAK2 (113253054): serine/threonine-protein kinase PAK 2 [K04410; EC 2.7.11.1]
  MAP2K4 (113271224): dual specificity mitogen-activated protein kinase kinase 4 isoform X2 [K04430; EC 2.7.12.2]
  MAP2K7 (113242915): dual specificity mitogen-activated protein kinase kinase 7 isoform X1 [K04431; EC 2.7.12.2]
  CRKL (113247057): crk-like protein [K04438]
  CRK (113269112): adapter molecule crk isoform X1 [K04438]
  MAPK8 (113243106): mitogen-activated protein kinase 8 isoform X2 [K04440; EC 2.7.11.24]
  MAPK9 (113261548): mitogen-activated protein kinase 9 isoform X1 [K04440; EC 2.7.11.24]
  MAPK10 (113263180): mitogen-activated protein kinase 10 isoform X1 [K04440; EC 2.7.11.24]
  JUN (113254611): transcription factor Jun [K04448]
  AKT2 (113243572): RAC-beta serine/threonine-protein kinase isoform X2 [K04456; EC 2.7.11.1]
  AKT3 (113262966): RAC-gamma serine/threonine-protein kinase isoform X1 [K04456; EC 2.7.11.1]
  AKT1 (113267192): RAC-alpha serine/threonine-protein kinase isoform X1 [K04456; EC 2.7.11.1]
  CAMK2D (113255589): calcium/calmodulin-dependent protein kinase type II subunit delta isoform X3 [K04515; EC 2.7.11.17]
  CAMK2B (113257849): LOW QUALITY PROTEIN: calcium/calmodulin-dependent protein kinase type II subunit beta [K04515; EC 2.7.11.17]
  CAMK2G (113259192): calcium/calmodulin-dependent protein kinase type II subunit gamma isoform X7 [K04515; EC 2.7.11.17]
  CAMK2A (113263946): calcium/calmodulin-dependent protein kinase type II subunit alpha isoform X3 [K04515; EC 2.7.11.17]
  RPS6KB2 (113244028): ribosomal protein S6 kinase beta-2 [K04688; EC 2.7.11.1]
  RPS6KB1 (113268897): ribosomal protein S6 kinase beta-1 isoform X1 [K04688; EC 2.7.11.1]
  CBL (113259962): E3 ubiquitin-protein ligase CBL isoform X2 [K04707; EC 2.3.2.27]
  ERBB2 (113265512): receptor tyrosine-protein kinase erbB-2 isoform X1 [K05083; EC 2.7.10.1]
  ERBB3 (113256440): receptor tyrosine-protein kinase erbB-3 [K05084; EC 2.7.10.1]
  ERBB4 (113250501): receptor tyrosine-protein kinase erbB-4 isoform X1 [K05085; EC 2.7.10.1]
  NRG1 (113262140): neuregulin 1 [K05455]
  NRG2 (113261814): neuregulin 2 [K05456]
  NRG3 (113259230): neuregulin 3 [K05457]
  SRC (113258578): proto-oncogene tyrosine-protein kinase Src [K05704; EC 2.7.10.2]
  PTK2 (113248466): focal adhesion kinase 1 isoform X1 [K05725; EC 2.7.10.2]
  PAK3 (113241242): serine/threonine-protein kinase PAK 3 [K05733; EC 2.7.11.1]
  PAK4 (113243596): serine/threonine-protein kinase PAK 4 [K05734; EC 2.7.11.1]
  PAK6 (113242040): serine/threonine-protein kinase PAK 6 [K05735; EC 2.7.11.1]
  PAK5 (113258241): serine/threonine-protein kinase PAK 5 [K05736; EC 2.7.11.1]
  PLCG2 (113252535): 1-phosphatidylinositol 4,5-bisphosphate phosphodiesterase gamma-2 isoform X1 [K05859; EC 3.1.4.11]
  SHC1 (113245295): SHC-transforming protein 1 isoform X1 [K06279]
  ABL1 (113266525): tyrosine-protein kinase ABL1 isoform X1 [K06619; EC 2.7.10.2]
  CDKN1B (113257870): cyclin-dependent kinase inhibitor 1B [K06624]
  CDKN1A (113243864): cyclin-dependent kinase inhibitor 1 [K06625]
  MTOR (113270510): serine/threonine-protein kinase mTOR [K07203; EC 2.7.11.1]
  EIF4EBP1 (113262099): eukaryotic translation initiation factor 4E-binding protein 1 [K07205]
  NCK1 (130541801): NCK adaptor protein 1 [K07365]
  KRAS (113257792): GTPase KRas isoform X1 [K07827]
  NRAS (113244394): GTPase NRas isoform X2 [K07828]
  HBEGF (113261821): proheparin-binding EGF-like growth factor [K08523]
  TGFA (113268295): protransforming growth factor alpha isoform X1 [K08774]
  ARAF (113265980): serine/threonine-protein kinase A-Raf [K08845; EC 2.7.11.1]
  ABL2 (113262773): tyrosine-protein kinase ABL2 isoform X1 [K08887; EC 2.7.10.2]
  GAB1 (113255714): GRB2-associated-binding protein 1 isoform X1 [K09593]
  AREG (113263049): amphiregulin [K09782]
  BTC (113263271): betacellulin [K09783]
  EREG (113263086): proepiregulin [K09784]
  STAT5A (113265423): signal transducer and activator of transcription 5A isoform X1 [K11223]
  113265424: signal transducer and activator of transcription 5B isoform X1 [K11224]
  SHC2 (113242690): SHC-transforming protein 2 isoform X1 [K17447]
  SHC3 (113270120): SHC-transforming protein 3 [K17448]
  SHC4 (113269597): SHC-transforming protein 4 [K17449]
  PRKCB (113267584): protein kinase C beta type isoform X1 [K19662; EC 2.7.11.13]
  PRKCG (113247385): protein kinase C gamma type [K19663; EC 2.7.11.13]
  NCK2 (113267660): NCK adaptor protein 2 [K19862]
  CBLB (113250824): E3 ubiquitin-protein ligase CBL-B isoform X3 [K22517; EC 2.3.2.27]

The pathway described above: ErbB signaling pathway - Ursus arctos (brown bear)
KEGG pathway uah04012
Class: Environmental Information Processing > Signal transduction
